Plant reproduction > gametogenesis > male gametophyt > exine formation > sporopollenin export > sporopollenin export factor *(IEF)
Solanum tuberosum, MapMan bin assignment (Mercator4 v7, UniTato)

Identifier: 28.1.1.10.9.2
Parent bin: Plant reproduction > gametogenesis > male gametophyt > exine formation > sporopollenin export

Genes assigned to this bin (1):
- Soltu.DM.07G013680
